Path2Models BMID000000141151: genome-scale metabolic model of Hodgkinia cicadicola (strain Dsem)
Generated automatically from KEGG and MetaCyc with the SuBliMinaL Toolbox for the Path2Models project (PMID 24180668). The file also holds 332 placeholder transport steps without genes, one for each metabolite, which are not listed.

The model has 199 reactions, 612 metabolites and 106 genes. Metabolites by compartment: intracellular 293, extracellular 286, biomass 33.
The model assigns no subsystems; reactions are grouped by the KEGG pathway of their KEGG reaction, so a group may be only a fragment of its pathway. Arrows are two-way because the pipeline did not curate directions.

Subsystems (reactions, genes):
- Reactions with no subsystem: 71, 27
- Porphyrin and chlorophyll metabolism: 23, 23
- Aminoacyl-tRNA biosynthesis: 22, 22
- One carbon pool by folate: 15, 7
- Cysteine and methionine metabolism: 13, 8
- Histidine metabolism: 10, 16
- Riboflavin metabolism: 9, 7
- Sulfur metabolism: 8, 8
- Phenylalanine, tyrosine and tryptophan biosynthesis: 7, 1
- Selenocompound metabolism: 7, 7
- Purine metabolism: 6, 8
- Pyrimidine metabolism: 6, 7
- Glycine, serine and threonine metabolism: 6, 4
- Folate biosynthesis: 6, 2
- Phenylalanine metabolism: 4, 1
- Carbon fixation pathways in prokaryotes: 4, 4
- Glyoxylate and dicarboxylate metabolism: 4, 2
- Tyrosine metabolism: 3, 1
- Methane metabolism: 3, 2
- Tropane, piperidine and pyridine alkaloid biosynthesis: 2, 1
- Isoquinoline alkaloid biosynthesis: 2, 1
- Pentose phosphate pathway: 1, 2
- Ubiquinone and other terpenoid-quinone biosynthesis: 1, 1
- Novobiocin biosynthesis: 1, 1
- Cyanoamino acid metabolism: 1, 2

Biomass reaction BIOMASS_REACTION: glycine + L-tyrosine zwitterion + L-aspartate(1-) + L-lysinium(1+) + L-threonine zwitterion + L-isoleucine zwitterion + L-leucine zwitterion + L-valine zwitterion + L-argininium(1+) + L-asparagine zwitterion + glutamate(1-) + L-glutamine zwitterion + L-proline + L-histidine zwitterion + L-alanine zwitterion + L-serine + L-cysteine zwitterion + L-methionine zwitterion + L-phenylalanine + L-tryptophan zwitterion + AMP + GMP(3-) + CMP + UMP(2-) + dAMP + dGMP(2-) + dCMP(2-) + dTMP + glycogen + ATP => ADP + phosphate + biomass